Organism: Phycomyces blakesleeanus NRRL 1555(-). Proteins placed by automatic annotation (unreviewed entries).

Member: molybdopterin molybdotransferase (EC 2.10.1.1); molybdopterin adenylyltransferase (EC 2.7.7.75). Genes: PHYBLDRAFT_161567 (A0A163BDU4)
  adenylyl-molybdopterin + molybdate = Mo-molybdopterin + AMP + H(+) [RHEA:35047]
  molybdopterin + ATP + H(+) = adenylyl-molybdopterin + diphosphate [RHEA:31331]
Member: cyclic pyranopterin monophosphate synthase (EC 4.6.1.17). Genes: PHYBLDRAFT_116799 (A0A163D5J1)
  (8S)-3',8-cyclo-7,8-dihydroguanosine 5'-triphosphate = cyclic pyranopterin phosphate + diphosphate [RHEA:49580]
Member: cyclic pyranopterin monophosphate synthase (EC 4.6.1.17); GTP 3',8-cyclase (EC 4.1.99.22). Genes: PHYBLDRAFT_116798 (A0A167KU90)
  (8S)-3',8-cyclo-7,8-dihydroguanosine 5'-triphosphate = cyclic pyranopterin phosphate + diphosphate [RHEA:49580]
  GTP + AH2 + S-adenosyl-L-methionine = (8S)-3',8-cyclo-7,8-dihydroguanosine 5'-triphosphate + 5'-deoxyadenosine + L-methionine + A + H(+) [RHEA:49576]
Other members. Genes: PHYBLDRAFT_182606 (A0A167L778)

Pathway: molybdopterin biosynthesis (cofactor biosynthesis) in Phycomyces blakesleeanus NRRL 1555(-).
